Pathway: Pantothenate and CoA biosynthesis - Comamonas serinivorans
KEGG pathway cser00770
Organism: Comamonas serinivorans (Prokaryotes > Bacteria > Betaproteobacteria > Comamonas)
Derived from the reference map by orthology, which does not show that the pathway is active here.
Class: Metabolism > Metabolism of cofactors and vitamins

## Pantothenate biosynthesis, valine/L-aspartate => pantothenate (module M00119, complete in this genome)
Step 1: L-Valine <=> 3-Methyl-2-oxobutanoic acid. L-Valine + 2-Oxoglutarate <=> 3-Methyl-2-oxobutanoic acid + L-Glutamate (R01214, EC 2.6.1.42). Catalysed by branched-chain amino acid aminotransferase: CCO03_19035.
Step 2: 3-Methyl-2-oxobutanoic acid => 2-Dehydropantoate. 5,10-Methylenetetrahydrofolate + 3-Methyl-2-oxobutanoic acid + H2O <=> Tetrahydrofolate + 2-Dehydropantoate (R01226, EC 2.1.2.11). Catalysed by 3-methyl-2-oxobutanoate hydroxymethyltransferase: CCO03_07335.
Step 3: 2-Dehydropantoate <=> (R)-Pantoate. (R)-Pantoate + NADP+ <=> 2-Dehydropantoate + NADPH + H+ (R02472, EC 1.1.1.169). Catalysed by 2-dehydropantoate 2-reductase: CCO03_03060, CCO03_11145.
Step 4: New starting compound: L-Aspartate => beta-Alanine. L-Aspartate <=> beta-Alanine + CO2 (R00489, EC 4.1.1.11). Catalysed by aspartate 1-decarboxylase: CCO03_11485.
Step 5: (R)-Pantoate + beta-Alanine => Pantothenate. ATP + (R)-Pantoate + beta-Alanine <=> AMP + Diphosphate + Pantothenate (R02473, EC 6.3.2.1). Catalysed by pantoate--beta-alanine ligase: CCO03_15340.

## Coenzyme A biosynthesis, pantothenate => CoA (module M00120, complete in this genome)
Step 1: Pantothenate => D-4'-Phosphopantothenate. ATP + Pantothenate <=> ADP + D-4'-Phosphopantothenate (R03018, EC 2.7.1.33). Catalysed by type III pantothenate kinase: CCO03_19090.
Step 2: D-4'-Phosphopantothenate => (R)-4'-Phosphopantothenoyl-L-cysteine. CTP + D-4'-Phosphopantothenate + L-Cysteine <=> CMP + Diphosphate + (R)-4'-Phosphopantothenoyl-L-cysteine (R04231, EC 6.3.2.5). Catalysed by phosphopantothenoylcysteine decarboxylase / phosphopantothenate---cysteine ligase: CCO03_13235.
Step 3: (R)-4'-Phosphopantothenoyl-L-cysteine => Pantetheine 4'-phosphate. (R)-4'-Phosphopantothenoyl-L-cysteine <=> Pantetheine 4'-phosphate + CO2 (R03269, EC 4.1.1.36). Catalysed by phosphopantothenoylcysteine decarboxylase / phosphopantothenate---cysteine ligase: CCO03_13235.
Step 4: Pantetheine 4'-phosphate <=> Dephospho-CoA. ATP + Pantetheine 4'-phosphate <=> Diphosphate + Dephospho-CoA (R03035, EC 2.7.7.3). Catalysed by pantetheine-phosphate adenylyltransferase: CCO03_15175.
Step 5: Dephospho-CoA => CoA. ATP + Dephospho-CoA <=> ADP + CoA (R00130, EC 2.7.1.24). Catalysed by dephospho-CoA kinase: CCO03_15790.

## Further reactions
  3-Aminopropanal => beta-Alanine. 3-Aminopropanal + NAD+ + H2O <=> beta-Alanine + NADH + H+ (R00904, EC 1.2.1.3). Catalysed by aldehyde dehydrogenase (NAD+): CCO03_08925, CCO03_08310.
  CoA + Apo-[acyl-carrier protein] => Acyl-carrier protein + Adenosine 3',5'-bisphosphate. CoA + Apo-[acyl-carrier protein] <=> Adenosine 3',5'-bisphosphate + Acyl-carrier protein (R01625, EC 2.7.8.7). Catalysed by holo-[acyl-carrier protein] synthase: CCO03_06120.
  Pyruvate => (S)-2-Acetolactate. (S)-2-Acetolactate + CO2 <=> 2 Pyruvate (R00226, EC 2.2.1.6). Catalysed by acetolactate synthase I/II/III large subunit: CCO03_12680, CCO03_04115, CCO03_09635, CCO03_06630; acetolactate synthase I/III small subunit: CCO03_12675.
  (S)-2-Acetolactate => (R)-2,3-Dihydroxy-3-methylbutanoate. (R)-2,3-Dihydroxy-3-methylbutanoate + NADP+ <=> (S)-2-Acetolactate + NADPH + H+ (R04439, EC 1.1.1.86). Catalysed by ketol-acid reductoisomerase: CCO03_12670.
  (R)-2,3-Dihydroxy-3-methylbutanoate => 3-Methyl-2-oxobutanoic acid. (R)-2,3-Dihydroxy-3-methylbutanoate <=> 3-Methyl-2-oxobutanoic acid + H2O (R04441, EC 4.2.1.9). Catalysed by dihydroxy-acid dehydratase: CCO03_10475.
  3-Ureidopropionate => beta-Alanine. 3-Ureidopropionate + H2O <=> beta-Alanine + CO2 + Ammonia (R00905, EC 3.5.1.6). Catalysed by beta-ureidopropionase / N-carbamoyl-L-amino-acid hydrolase: CCO03_06575.
  Pantetheine => Pantetheine 4'-phosphate. ATP + Pantetheine <=> ADP + Pantetheine 4'-phosphate (R02971, EC 2.7.1.33). Catalysed by type III pantothenate kinase: CCO03_19090.
  N-((R)-Pantothenoyl)-L-cysteine => (R)-4'-Phosphopantothenoyl-L-cysteine. ATP + N-((R)-Pantothenoyl)-L-cysteine <=> ADP + (R)-4'-Phosphopantothenoyl-L-cysteine (R04391, EC 2.7.1.33). Catalysed by type III pantothenate kinase: CCO03_19090.

## Modules complete in this genome
  Valine/isoleucine biosynthesis, pyruvate => valine / 2-oxobutanoate => isoleucine (M00019)
  Pantothenate biosynthesis, valine/L-aspartate => pantothenate (M00119)
  Coenzyme A biosynthesis, pantothenate => CoA (M00120)
